Organism: Halorussus pelagicus RC-68, genome GCF_004087835.1 (Euryarchaeota); 9 of 24 orthologous groups of one pathway present.

- CysG, Uroporphyrinogen-III C-methyltransferase (COG0007; EC 2.1.1.107): EP007_RS06375 (WP_128476852.1, 284 aa)
  uroporphyrinogen III + 2 S-adenosyl-L-methionine = precorrin-2 + 2 S-adenosyl-L-homocysteine + H(+)
- BtuR, ATP:corrinoid adenosyltransferase (COG2109; EC 2.5.1.17): EP007_RS09850 (WP_128477492.1, 208 aa)
  (1) 2 cob(II)alamin + reduced [electron-transfer flavoprotein] + 2 ATP = 2 adenosylcob(III)alamin + 2 triphosphate + oxidized [electron-transfer flavoprotein] + 3 H(+). (2) 2 cob(II)yrinate a,c diamide + reduced [electron-transfer flavoprotein] + 2 ATP = 2 adenosylcob(III)yrinate a,c-diamide + 2 triphosphate + oxidized [electron-transfer flavoprotein] + 3 H(+)
- PduO, Cob(II)alamin adenosyltransferase (COG2096; EC 2.5.1.17): EP007_RS02570 (WP_128476159.1, 177 aa)
  (1) 2 cob(II)alamin + reduced [electron-transfer flavoprotein] + 2 ATP = 2 adenosylcob(III)alamin + 2 triphosphate + oxidized [electron-transfer flavoprotein] + 3 H(+). (2) 2 cob(II)yrinate a,c diamide + reduced [electron-transfer flavoprotein] + 2 ATP = 2 adenosylcob(III)yrinate a,c-diamide + 2 triphosphate + oxidized [electron-transfer flavoprotein] + 3 H(+)
- CbiB, Cobalamin biosynthesis protein CobD/CbiB (COG1270; EC 6.3.1.10): EP007_RS09820 (WP_128477487.1, 319 aa)
  (1) (R)-1-aminopropan-2-yl phosphate + adenosylcob(III)yrate + ATP = adenosylcob(III)inamide phosphate + ADP + phosphate + H(+). (2) (R)-1-aminopropan-2-ol + adenosylcob(III)yrate + ATP = adenosylcob(III)inamide + ADP + phosphate + H(+)
- CobY, GTP:adenosylcobinamide-phosphate guanylyltransferase (COG2266; EC 2.7.7.62): EP007_RS09830 (WP_128478556.1, 186 aa)
  adenosylcob(III)inamide phosphate + GTP + H(+) = adenosylcob(III)inamide-GDP + diphosphate
- CobS, Cobalamin synthase CobS (adenosylcobinamide-GDP ribazoletransferase) (COG0368; EC 2.7.8.26): EP007_RS09825 (WP_128477488.1, 258 aa)
  (1) alpha-ribazole + adenosylcob(III)inamide-GDP = adenosylcob(III)alamin + GMP + H(+). (2) alpha-ribazole 5'-phosphate + adenosylcob(III)inamide-GDP = adenosylcob(III)alamin 5'-phosphate + GMP + H(+)
- SirB, Sirohydrochlorin ferrochelatase (COG2138; EC 4.99.1.3): EP007_RS06370 (WP_128476851.1, 534 aa)
  (1) Co-sirohydrochlorin + 2 H(+) = sirohydrochlorin + Co(2+). (2) Co-precorrin-2 + 3 H(+) = precorrin-2 + Co(2+)
- CobT, NaMN:DMB phosphoribosyltransferase (COG2038; EC 2.4.2.21): EP007_RS09835 (WP_128477489.1, 346 aa)
  5,6-dimethylbenzimidazole + nicotinate beta-D-ribonucleotide = alpha-ribazole 5'-phosphate + nicotinate + H(+)
- CbiZ, Adenosylcobinamide hydrolase (COG1865; EC 3.5.1.90): EP007_RS09845 (WP_128477491.1, 262 aa)
  adenosylcob(III)inamide + H2O = (R)-1-aminopropan-2-ol + adenosylcob(III)yrate
Not found in this genome: CobF (COG2243), CobJ (COG1010), CobM (COG2875), CobK (COG2099), CobL (COG2241), CobL (COG2242), CobH (COG2082), CobB (COG1797), CobN (COG1429), CobT2 (COG4547), CobQ (COG1492), CobU (COG2087), CbiK (COG4822), CbiG (COG2073), CbiD (COG1903)

Pathway or system: Cobalamine/B12 biosynthesis.
